Organism: Chlamydomonas reinhardtii
Source: MapMan bin assignment (PLAZA 5.0)

Iron (12):
- CHLRE_12g546600v5 (uncharacterized protein)
- CHLRE_16g656150v5 (uncharacterized protein)
- CHLRE_02g099500v5 (uncharacterized protein)
- CHLRE_02g107550v5 (uncharacterized protein)
- CHLRE_13g574500v5 (uncharacterized protein)
- CHLRE_12g546550v5 (uncharacterized protein)
- CHLRE_09g393150v5 (uncharacterized protein)
- CHLRE_11g467759v5 (uncharacterized protein)
- CHLRE_03g192050v5 (uncharacterized protein)
- CHLRE_12g531200v5 (uncharacterized protein)
- CHLRE_09g387800v5 (uncharacterized protein)
- CHLRE_10g454734v5 (uncharacterized protein)

Copper (3):
- CHLRE_13g570600v5 (uncharacterized protein)
- CHLRE_16g654350v5 (uncharacterized protein)
- CHLRE_05g247050v5 (uncharacterized protein)

MapMan bin: Nutrient uptake > metal homeostasis
Identifier: 25.4
Parent bin: Nutrient uptake
Child terms with annotated genes: Nutrient uptake > metal homeostasis > iron (12); Nutrient uptake > metal homeostasis > copper (3)
